EMBL GEMs Nocardia brevicatena NBRC 12119: Valine, leucine, and isoleucine metabolism
Organism: Nocardia brevicatena NBRC 12119
20 reactions and 22 genes.
The model file names no subsystems; reactions are grouped by the subsystem or pathway that their identifiers have in BiGG, VMH, KEGG or MetaCyc, so a group may be only a fragment of its pathway.

1. 3-hydroxyisobutyryl-CoA hydrolase, EC 3.1.2.4
   H2O + (S)-3-Hydroxyisobutyryl-CoA → Coenzyme A + H+ + 3-Hydroxy-2-methylpropanoate  (cytosol)
   Genes: WP_040840509.1

2. 3-hydroxyisobutyrate dehydrogenase, EC 1.1.1.35
   Nicotinamide adenine dinucleotide + 3-Hydroxy-2-methylpropanoate → H+ + Nicotinamide adenine dinucleotide - reduced + (S)-Methylmalonate semialdehyde  (cytosol)
   Genes: WP_040833801.1

3. Acyl CoA dehydrogenase  isobutyryl CoA, EC 1.3.99.2
   O2 + 2 Isobutyryl-CoA → 2 H2O + 2 2-Methylprop-2-enoyl-CoA  (cytosol)
   Genes: WP_040835263.1 or WP_040838332.1

4. Dihydroxy-acid dehydratase (2,3-dihydroxy-3-methylbutanoate), EC 4.2.1.9
   (R)-2,3-Dihydroxy-3-methylbutanoate → 3-Methyl-2-oxobutanoate + H2O  (cytosol)
   Genes: WP_040836931.1 or WP_040837694.1 or WP_086008958.1

5. 2-isopropylmalate synthase, EC 2.3.3.13
   3-Methyl-2-oxobutanoate + Acetyl-CoA + H2O → 3-Carboxy-3-hydroxy-4-methylpentanoate + Coenzyme A + H+  (cytosol)
   Genes: WP_040832946.1 or WP_040834133.1

6. 2-isopropylmalate hydratase, EC 4.2.1.33
   2-Isopropylmaleate + H2O ⇌ 3-Carboxy-3-hydroxy-4-methylpentanoate  (cytosol)
   Genes: WP_040836880.1 and WP_040836883.1

7. Valine dehydrogenase, EC 1.4.1.23, 1.4.1.9
   H2O + Nicotinamide adenine dinucleotide + L-Valine ⇌ 3-Methyl-2-oxobutanoate + H+ + Nicotinamide adenine dinucleotide - reduced + Ammonium  (cytosol)
   Genes: WP_051161591.1

8. Valine transaminase, EC 2.6.1.6
   2-Oxoglutarate + L-Valine ⇌ 3-Methyl-2-oxobutanoate + L-Glutamate  (cytosol)
   Genes: WP_040834470.1

9. Valine-pyruvate aminotransferase, EC 2.6.1.66
   3-Methyl-2-oxobutanoate + L-Alanine → Pyruvate + L-Valine  (cytosol)
   Genes: WP_083865318.1

10. 2-aceto-2-hydroxybutanoate synthase, EC 2.2.1.6
   2-Oxobutanoate + H+ + Pyruvate → (S)-2-Aceto-2-hydroxybutanoate + CO2  (cytosol)

11. Ketol-acid reductoisomerase (2-Acetolactate), EC 1.1.1.86
   (S)-2-Aceto-2-hydroxybutanoate + H+ + Nicotinamide adenine dinucleotide phosphate - reduced ⇌ (R)-2,3-Dihydroxy-3-methylpentanoate + Nicotinamide adenine dinucleotide phosphate  (cytosol)
   Genes: WP_040836924.1

12. Dihydroxy-acid dehydratase (2,3-dihydroxy-3-methylpentanoate), EC 4.2.1.9
   (R)-2,3-Dihydroxy-3-methylpentanoate → (S)-3-Methyl-2-oxopentanoate + H2O  (cytosol)
   Genes: WP_040836931.1 or WP_040837694.1

13. Isoleucine transaminase, EC 2.6.1.42
   2-Oxoglutarate + L-Isoleucine ⇌ (S)-3-Methyl-2-oxopentanoate + L-Glutamate  (cytosol)
   Genes: WP_040834470.1

14. Leucine transaminase, EC 2.6.1.67
   2-Oxoglutarate + L-Leucine ⇌ 4-Methyl-2-oxopentanoate + L-Glutamate  (cytosol)
   Genes: WP_040834470.1

15. L leucine dehydrogenase, EC 1.4.1.9
   H2O + L-Leucine + Nicotinamide adenine dinucleotide ⇌ 4-Methyl-2-oxopentanoate + H+ + Nicotinamide adenine dinucleotide - reduced + Ammonium  (cytosol)
   Genes: WP_051161591.1

16. Acetolactate synthase, EC 2.2.1.6
   H+ + 2 Pyruvate → (S)-2-Acetolactate + CO2  (cytosol)
   Genes: WP_051163437.1 or (WP_040836926.1 and WP_040836927.1)

17. 3-isopropylmalate dehydrogenase, EC 1.1.1.85
   3-Carboxy-2-hydroxy-4-methylpentanoate + Nicotinamide adenine dinucleotide → 3-Carboxy-4-methyl-2-oxopentanoate + H+ + Nicotinamide adenine dinucleotide - reduced  (cytosol)
   Genes: WP_040836917.1

18. 2-Oxo-4-methyl-3-carboxypentanoate decarboxylation, EC 1.1.1.85
   3-Carboxy-4-methyl-2-oxopentanoate + H+ → 4-Methyl-2-oxopentanoate + CO2  (cytosol)
   Genes: none (spontaneous)

19. 3-isopropylmalate dehydratase, EC 4.2.1.33
   3-Carboxy-2-hydroxy-4-methylpentanoate ⇌ 2-Isopropylmaleate + H2O  (cytosol)
   Genes: WP_040836880.1 and WP_040836883.1

20. L-threonine deaminase, EC 4.3.1.19
   L-Threonine → 2-Oxobutanoate + Ammonium  (cytosol)
   Genes: WP_040834709.1 or WP_051161796.1 or WP_083864978.1

Genes: WP_040840509.1, WP_051163437.1, WP_040836926.1, WP_040836927.1, WP_040835263.1, WP_040838332.1, WP_040836931.1, WP_040837694.1, WP_086008958.1, WP_040833801.1, WP_040834470.1, WP_040836917.1, WP_040836880.1, WP_040836883.1, WP_040832946.1, WP_040834133.1, WP_040836924.1, WP_051161591.1, WP_040834709.1, WP_051161796.1, WP_083864978.1, WP_083865318.1